L-valine degradation in Stachybotrys chlorohalonatus IBT 40285

Class: Amino-acid degradation. Proteins placed by automatic annotation (unreviewed entries).

Member: 3-hydroxyisobutyrate dehydrogenase (EC 1.1.1.31). Genes: S40285_03139 (A0A084QI52)
  3-hydroxy-2-methylpropanoate + NAD(+) = 2-methyl-3-oxopropanoate + NADH + H(+) [RHEA:17681]
